AGORA2 Propionibacterium propionicum F0230a: Vitamin B2 metabolism
Organism: Propionibacterium propionicum F0230a
7 reactions and 7 genes.
Reactions are grouped by the subsystem they have in other AGORA2 strains.

reaction | equation | compartment | EC | gene rule | PMID
Ferroxidase | 4 Fe2+ + 4 H+ + O2 => 4 Fe3+ + 2 H2O | cytoplasm | 1.16.3.1 | g.27741.CDS.3063 | -
GTP cyclohydrolase II | GTP + 3 H2O => 2,5-Diamino-6-hydroxy-4-(5-phosphoribosylamino)-pyrimidine + Formate + 2 H+ + Diphosphate | cytoplasm | 3.5.4.25 | 767029.3.90.peg | -
GTP cyclohydrolase II (25drapp) | GTP + 3 H2O => 2,5-Diamino-6-(ribosylamino)-4-(3H)-pyrimidinone 5-phosphate + Formate + 2 H+ + Diphosphate | cytoplasm | 3.5.4.25 | 767029.3.peg.90 | -
GTP diphosphokinase | ATP + GTP => AMP + Guanosine 3-diphosphate 5-triphosphate + H+ | cytoplasm | 2.7.6.5 | g.27741.CDS.1711 | -
5-Nucleotidase (dTMP) | H2O + NMN => phosphate + N-Ribosylnicotinamide | cytoplasm | 3.1.3.35, 3.1.3.5, 3.1.3.89 | g.27741.CDS.682 or g.27741.CDS.1346 | -
Riboflavin Kinase | ATP + Riboflavin => ADP + FMN + H+ | cytoplasm | 2.7.1.26 | 767029.3.1247_17_19.peg | -
FMN Adenylyltransferase | ATP + FMN + H+ => FAD + Diphosphate | cytoplasm | 2.7.7.2 | 767029.3.1247_17_19.peg | -